Propanoate metabolism - Camelina sativa (false flax)
KEGG pathway csat00640
Organism: Camelina sativa (false flax) (Eukaryotes > Plants > Eudicots > Mustard family)
Projected from a reference pathway through KEGG orthologs, so not all of it need apply to this organism.
Class: Metabolism > Carbohydrate metabolism

Malonate semialdehyde pathway, propanoyl-CoA => acetyl-CoA (module M00013, partly present)
Step 1: Propanoyl-CoA <=> Propenoyl-CoA. Propanoyl-CoA + Oxygen <=> Propenoyl-CoA + Hydrogen peroxide (R12356, EC 1.3.3.6). Catalysed by acyl-CoA oxidase: 104711730, 104718683, 104723425, 104727159, 104731909, 104739183, 104742877, 104754789, 104762678, 104764178, 104781021, 104784208, 104785976, 104791430, 104792336.
Step 2: Propenoyl-CoA <=> 3-Hydroxypropionyl-CoA. 3-Hydroxypropionyl-CoA <=> Propenoyl-CoA + H2O (R03045, EC 4.2.1.17). Catalysed by enoyl-CoA hydratase: 104718754, 104723503, 104732002.
Step 3: 3-Hydroxypropionyl-CoA => 3-Hydroxypropanoate. 3-Hydroxypropanoate + CoA <=> 3-Hydroxypropionyl-CoA + H2O (R03158, EC 3.1.2.4). Catalysed by 3-hydroxyisobutyryl-CoA hydrolase: 104699849, 104700415, 104704350, 104717007, 104719121, 104721656, 104723866, 104727450, 104730137, 104732382, 104739207, 104746577, 104746976, 104749278, 104749817, 104749820, 104753382, 104754809, 104762982, 104764441, 104786576, 104786579, 104786587, 104788330, 104789399, 109132840.
Step 4: 3-Hydroxypropanoate <=> 3-Oxopropanoate. 3-Hydroxypropanoate + NAD+ <=> 3-Oxopropanoate + NADH + H+ (R01608, EC 1.1.1.59). Catalysed by 3-hydroxyisobutyrate/3-hydroxypropionate dehydrogenase: 104718244, 104722970, 104731464.
Step 5: 3-Oxopropanoate => Acetyl-CoA. 3-Oxopropanoate + CoA + NAD+ <=> Acetyl-CoA + CO2 + NADH + H+ (R00705, EC 1.2.1.18, 1.2.1.27). Catalysed by malonate-semialdehyde dehydrogenase (acetylating) / methylmalonate-semialdehyde dehydrogenase: 104747303, 104766655, 104793539. Alternatively: 3-Oxopropanoate + CoA + NADP+ <=> Acetyl-CoA + CO2 + NADPH + H+ (R00706, EC 1.2.1.18). Catalysed by malonate-semialdehyde dehydrogenase (acetylating) / methylmalonate-semialdehyde dehydrogenase: 104747303, 104766655, 104793539.

Further reactions
- (2S,3R)-3-Hydroxybutane-1,2,3-tricarboxylate <=> Succinate. (2S,3R)-3-Hydroxybutane-1,2,3-tricarboxylate <=> Pyruvate + Succinate (R00409, EC 4.1.3.30). Catalysed by isocitrate/methylisocitrate lyase: 104746606, 104766074, 104786775.
- Propanoyl-CoA <=> Propionyladenylate. Propionyladenylate + CoA <=> AMP + Propanoyl-CoA (R00926, EC 6.2.1.1). Catalysed by acetyl-CoA synthetase: 104719317, 104728220, 109124651.
- Propionyladenylate <=> Propanoate. ATP + Propanoate <=> Diphosphate + Propionyladenylate (R01354, EC 6.2.1.1). Catalysed by acetyl-CoA synthetase: 104719317, 104728220, 109124651.
- Thiamin diphosphate + 2-Oxobutanoate => 2-(alpha-Hydroxypropyl)thiamine diphosphate. 2-Oxobutanoate + Thiamin diphosphate <=> 2-(alpha-Hydroxypropyl)thiamine diphosphate + CO2 (R10996, EC 1.2.4.4). Catalysed by 2-oxoisovalerate dehydrogenase E1 component subunit alpha: 104708190, 104756499, 104769110, 104776259; 2-oxoisovalerate dehydrogenase E1 component subunit beta: 104758830.
- 2-(alpha-Hydroxypropyl)thiamine diphosphate + Enzyme N6-(lipoyl)lysine <=> Enzyme N6-(S-propyldihydrolipoyl)lysine + Thiamin diphosphate (R10997, EC 1.2.4.4). Catalysed by 2-oxoisovalerate dehydrogenase E1 component subunit alpha: 104708190, 104756499, 104769110, 104776259; 2-oxoisovalerate dehydrogenase E1 component subunit beta: 104758830.
- Enzyme N6-(S-propyldihydrolipoyl)lysine => Enzyme N6-(dihydrolipoyl)lysine + Propanoyl-CoA. Propanoyl-CoA + Enzyme N6-(dihydrolipoyl)lysine <=> CoA + Enzyme N6-(S-propyldihydrolipoyl)lysine (R10998, EC 2.3.1.168). Catalysed by 2-oxoisovalerate dehydrogenase E2 component (dihydrolipoyl transacylase): 104728014, 104744861, 104764392.
- Enzyme N6-(dihydrolipoyl)lysine => Enzyme N6-(lipoyl)lysine. Enzyme N6-(dihydrolipoyl)lysine + NAD+ <=> Enzyme N6-(lipoyl)lysine + NADH + H+ (R07618, EC 1.8.1.4). Catalysed by dihydrolipoyl dehydrogenase: 104718761, 104732009, 104742309, 104746038, 104746068, MTLPD1 (104759820), 104765540, 104765571, 104777716, 104781785, 104782055.
- Acetyl-CoA => Malonyl-CoA. ATP + Acetyl-CoA + HCO3- <=> ADP + Orthophosphate + Malonyl-CoA (R00742, EC 6.4.1.2). Catalysed by acetyl-CoA carboxylase, biotin carboxylase subunit: 104719249, 104723974, 104732516; acetyl-CoA carboxylase carboxyl transferase subunit alpha: 104782238, 104785673, 104792599; acetyl-CoA carboxylase carboxyl transferase subunit beta: accD (26971433); acetyl-CoA carboxylase biotin carboxyl carrier protein: 104705832, 104705931, 104735573, 104735668, 104738009, 104769797, 104769913; acetyl-CoA carboxylase / biotin carboxylase 1: 104742086, 104777495, 104777496, 104789439, 104789441.
- Malonyl-CoA => Acetyl-CoA. Malonyl-CoA <=> Acetyl-CoA + CO2 (R00233, EC 4.1.1.9). Catalysed by malonyl-CoA decarboxylase: 104707587, 104717084, 104773295.
- (S)-Methylmalonate semialdehyde => Propanoyl-CoA. (S)-Methylmalonate semialdehyde + CoA + NAD+ <=> Propanoyl-CoA + CO2 + NADH + H+ (R00935, EC 1.2.1.27). Catalysed by malonate-semialdehyde dehydrogenase (acetylating) / methylmalonate-semialdehyde dehydrogenase: 104747303, 104766655, 104793539.
- Succinate <=> Succinyl-CoA. GTP + Succinate + CoA <=> GDP + Orthophosphate + Succinyl-CoA (R00432, EC 6.2.1.4). Catalysed by succinyl-CoA synthetase alpha subunit: 104706625, 104708265, 104734849, 104736338, 104769033, 104770679; succinyl-CoA synthetase beta subunit: 104701729, 104747822, 104766789.
- 2-Hydroxybutanoic acid <=> 2-Oxobutanoate. 2-Hydroxybutanoic acid + NAD+ <=> 2-Oxobutanoate + NADH + H+ (R01000, EC 1.1.1.27). Catalysed by L-lactate dehydrogenase: 104718617, 104718618, 104731814, 104731849, 104732728, 104733549.
